RNA processing > RNA 3'-end processing > mRNA polyadenylation > Cleavage Stimulatory Factor (CstF) complex > component CstF77/Rna14
Zostera marina, MapMan bin assignment (PLAZA 5.0)

Identifier: 16.3.1.3.1
Parent bin: RNA processing > RNA 3'-end processing > mRNA polyadenylation > Cleavage Stimulatory Factor (CstF) complex

Genes assigned to this bin (1):
- Zosma02g24070
